Photosynthesis - Seohaeicola saemankumensis ac14
KEGG pathway ssak00195
Organism: Seohaeicola saemankumensis ac14
Projected from a reference pathway through KEGG orthologs, so not all of it need apply to this organism.
Only part of this genome's gene assignments is listed here.
Class: Metabolism > Energy metabolism

[Genes]
* atpD (ABWH93_07735): F-type H+/Na+-transporting ATPase subunit beta [K02112; EC 7.1.2.2, 7.2.2.1]
